Chorismate biosynthesis in Desulfohalobium retbaense DSM 5692

Class: Metabolic intermediate biosynthesis. Proteins placed by automatic annotation (unreviewed entries).

Sub-pathway: chorismate from D-erythrose 4-phosphate and phosphoenolpyruvate
Step 3 of 7: 3-dehydroquinate dehydratase (EC 4.2.1.10). Genes: aroQ (Dret_1300, C8X2E1)
  3-dehydroquinate = 3-dehydroshikimate + H2O [RHEA:21096]
Step 4 of 7: shikimate dehydrogenase (NADP(+)) (EC 1.1.1.25). Genes: aroE (Dret_0088, C8WZB5)
  shikimate + NADP(+) = 3-dehydroshikimate + NADPH + H(+) [RHEA:17737]
Step 5 of 7: shikimate kinase (EC 2.7.1.71). Genes: aroK (Dret_0683, C8X0M8), aroK (Dret_1388, C8X2M8)
  shikimate + ATP = 3-phosphoshikimate + ADP + H(+) [RHEA:13121]
Step 6 of 7: 3-phosphoshikimate 1-carboxyvinyltransferase (EC 2.5.1.19). Genes: aroA (Dret_0117, C8WZE4)
  3-phosphoshikimate + phosphoenolpyruvate = 5-O-(1-carboxyvinyl)-3-phosphoshikimate + phosphate [RHEA:21256]
Step 7 of 7: chorismate synthase (EC 4.2.3.5). Genes: aroC (Dret_2171, C8X4V8)
  5-O-(1-carboxyvinyl)-3-phosphoshikimate = chorismate + phosphate [RHEA:21020]
